DNA replication in Gordonia malaquae NBRC 108250

Class: Genetic information processing. Proteins placed by automatic annotation (unreviewed entries).

Member: ribonucleoside-diphosphate reductase (EC 1.17.4.1). Genes: nrdF (GM1_011_00680, M3UJE3), GM1_011_00760 (M3VB50)
  a 2'-deoxyribonucleoside 5'-diphosphate + [thioredoxin]-disulfide + H2O = a ribonucleoside 5'-diphosphate + [thioredoxin]-dithiol [RHEA:23252]
